Organism: Bifidobacterium moraviense. Proteins placed by automatic annotation (unreviewed entries).

Other members. Genes: G1C96_1187 (A0A7Y0HZP5)

Pathway: protein glycosylation (protein modification) in Bifidobacterium moraviense.
